# Citrate cycle (TCA cycle) - Trachypithecus francoisi (Francois's langur)
KEGG pathway tfn00020
Organism: Trachypithecus francoisi (Francois's langur) (Eukaryotes > Animals > Mammals > Primates)
The steps and any description are KEGG's general ones. This genome's genes are matched to them by orthology.
Class: Metabolism > Carbohydrate metabolism

The citrate cycle (TCA cycle, Krebs cycle) is an important aerobic pathway for the final steps of the oxidation of carbohydrates and fatty acids. The cycle starts with acetyl-CoA, the activated form of acetate, derived from glycolysis and pyruvate oxidation for carbohydrates and from beta oxidation of fatty acids. The two-carbon acetyl group in acetyl-CoA is transferred to the four-carbon compound of oxaloacetate to form the six-carbon compound of citrate. In a series of reactions two carbons in citrate are oxidized to CO2 and the reaction pathway supplies NADH for use in the oxidative phosphorylation and other metabolic processes. The pathway also supplies important precursor metabolites including 2-oxoglutarate. At the end of the cycle the remaining four-carbon part is transformed back to oxaloacetate. According to the genome sequence data, many organisms seem to lack genes for the full cycle, but contain genes for specific segments.

## Citrate cycle (TCA cycle, Krebs cycle) (module M00009, complete in this genome)
Step 1: Acetyl-CoA + Oxaloacetate <=> Citrate. Citrate + CoA <=> Acetyl-CoA + H2O + Oxaloacetate (R00351, EC 2.3.3.1). Catalysed by citrate synthase: CS (117089937).
Step 2: Citrate <=> Isocitrate. Citrate <=> cis-Aconitate + H2O (R01325, EC 4.2.1.3). Catalysed by aconitate hydratase: ACO2 (117096413), 117098275, ACO1 (117098703). Then: Isocitrate <=> cis-Aconitate + H2O (R01900, EC 4.2.1.3). Catalysed by aconitate hydratase: ACO2, 117098275, ACO1. Alternatively: Citrate <=> Isocitrate (R01324, EC 4.2.1.3). Catalysed by aconitate hydratase: ACO2, 117098275, ACO1.
Step 3: Isocitrate => 2-Oxoglutarate. Isocitrate + NADP+ <=> Oxalosuccinate + NADPH + H+ (R01899, EC 1.1.1.42). Catalysed by isocitrate dehydrogenase: IDH2 (117070221), IDH1 (117094592). Then: Oxalosuccinate <=> 2-Oxoglutarate + CO2 (R00268, EC 1.1.1.42). Catalysed by isocitrate dehydrogenase: IDH2, IDH1. Alternatively: Isocitrate + NADP+ <=> 2-Oxoglutarate + CO2 + NADPH + H+ (R00267, EC 1.1.1.42). Catalysed by isocitrate dehydrogenase: IDH2, IDH1. Alternatively: Isocitrate + NAD+ <=> 2-Oxoglutarate + CO2 + NADH + H+ (R00709, EC 1.1.1.41). Catalysed by isocitrate dehydrogenase (NAD+): IDH3A (117098828), IDH3G (117062480), IDH3B (117068555).
Step 4: 2-Oxoglutarate + Enzyme N6-(lipoyl)lysine => [Dihydrolipoyllysine-residue succinyltransferase] S-succinyldihydrolipoyllysine. 2-Oxoglutarate + Thiamin diphosphate <=> 3-Carboxy-1-hydroxypropyl-ThPP + CO2 (R00621, EC 1.2.4.2). Catalysed by 2-oxoglutarate dehydrogenase E1 component: OGDH (117073308), OGDHL (117082208). Then: 3-Carboxy-1-hydroxypropyl-ThPP + Enzyme N6-(lipoyl)lysine <=> [Dihydrolipoyllysine-residue succinyltransferase] S-succinyldihydrolipoyllysine + Thiamin diphosphate (R03316, EC 1.2.4.2). Catalysed by 2-oxoglutarate dehydrogenase E1 component: OGDH, OGDHL. Alternatively: 2-Oxoglutarate + Enzyme N6-(lipoyl)lysine <=> [Dihydrolipoyllysine-residue succinyltransferase] S-succinyldihydrolipoyllysine + CO2 (R01700, EC 1.2.4.2). Catalysed by 2-oxoglutarate dehydrogenase E1 component: OGDH, OGDHL.
Step 5: [Dihydrolipoyllysine-residue succinyltransferase] S-succinyldihydrolipoyllysine <=> Succinyl-CoA + Enzyme N6-(dihydrolipoyl)lysine. Succinyl-CoA + Enzyme N6-(dihydrolipoyl)lysine <=> CoA + [Dihydrolipoyllysine-residue succinyltransferase] S-succinyldihydrolipoyllysine (R02570, EC 2.3.1.61). Catalysed by 2-oxoglutarate dehydrogenase E2 component (dihydrolipoamide succinyltransferase): DLST (117069327).
Step 6: Enzyme N6-(dihydrolipoyl)lysine <=> Enzyme N6-(lipoyl)lysine. Enzyme N6-(dihydrolipoyl)lysine + NAD+ <=> Enzyme N6-(lipoyl)lysine + NADH + H+ (R07618, EC 1.8.1.4). Catalysed by dihydrolipoyl dehydrogenase: DLD (117073372).
Step 7: Succinyl-CoA <=> Succinate. GTP + Succinate + CoA <=> GDP + Orthophosphate + Succinyl-CoA (R00432, EC 6.2.1.4). Catalysed by succinyl-CoA synthetase alpha subunit: SUCLG1 (117062111); succinyl-CoA synthetase beta subunit: 117089612, 117089613, SUCLA2 (117063269), SUCLG2 (117083108). Alternatively: ITP + Succinate + CoA <=> IDP + Orthophosphate + Succinyl-CoA (R00727, EC 6.2.1.4). Catalysed by succinyl-CoA synthetase alpha subunit: SUCLG1; succinyl-CoA synthetase beta subunit: 117089612, 117089613, SUCLA2, SUCLG2.
Step 8: Succinate <=> Fumarate. Quinone + Succinate <=> Hydroquinone + Fumarate (R02164, EC 1.3.5.1). Catalysed by succinate dehydrogenase (ubiquinone) flavoprotein subunit: 117064660, SDHA (117064675), 117064676; succinate dehydrogenase (ubiquinone) iron-sulfur subunit: 117062944, SDHB (117093237); succinate dehydrogenase (ubiquinone) cytochrome b560 subunit: SDHC (117074342), 117092766, 117074969; succinate dehydrogenase (ubiquinone) membrane anchor subunit: SDHD (117073294).
Step 9: Fumarate <=> (S)-Malate. (S)-Malate <=> Fumarate + H2O (R01082, EC 4.2.1.2). Catalysed by fumarate hydratase, class II: 117070004, 117062307, FH (117074590).
Step 10: (S)-Malate <=> Oxaloacetate. (S)-Malate + NAD+ <=> Oxaloacetate + NADH + H+ (R00342, EC 1.1.1.37). Catalysed by malate dehydrogenase: MDH1 (117099720); malate dehydrogenase: 117069587, MDH2 (117072477), 117074680.

## Pyruvate oxidation, pyruvate => acetyl-CoA (module M00307, complete in this genome)
Step 1: Pyruvate + Thiamin diphosphate => 2-(alpha-Hydroxyethyl)thiamine diphosphate. Pyruvate + Thiamin diphosphate <=> 2-(alpha-Hydroxyethyl)thiamine diphosphate + CO2 (R00014, EC 1.2.4.1). Catalysed by pyruvate dehydrogenase E1 component subunit alpha: PDHA1 (117078518), PDHA2 (117086397); pyruvate dehydrogenase E1 component subunit beta: PDHB (117083059).
Step 2: 2-(alpha-Hydroxyethyl)thiamine diphosphate + Enzyme N6-(lipoyl)lysine <=> [Dihydrolipoyllysine-residue acetyltransferase] S-acetyldihydrolipoyllysine + Thiamin diphosphate (R03270, EC 1.2.4.1). Catalysed by pyruvate dehydrogenase E1 component subunit alpha: PDHA1, PDHA2; pyruvate dehydrogenase E1 component subunit beta: PDHB.
Step 3: [Dihydrolipoyllysine-residue acetyltransferase] S-acetyldihydrolipoyllysine <=> Acetyl-CoA + Enzyme N6-(dihydrolipoyl)lysine. Acetyl-CoA + Enzyme N6-(dihydrolipoyl)lysine <=> CoA + [Dihydrolipoyllysine-residue acetyltransferase] S-acetyldihydrolipoyllysine (R02569, EC 2.3.1.12). Catalysed by pyruvate dehydrogenase E2 component (dihydrolipoyllysine-residue acetyltransferase): DLAT (117065165).
  Alternative to steps 1-3: Pyruvate => Acetyl-CoA. Pyruvate + CoA + NAD+ <=> Acetyl-CoA + CO2 + NADH + H+ (R00209, EC 1.2.1.104). Catalysed by pyruvate dehydrogenase E1 component subunit alpha: PDHA1, PDHA2; pyruvate dehydrogenase E1 component subunit beta: PDHB; dihydrolipoyl dehydrogenase: DLD; pyruvate dehydrogenase E2 component (dihydrolipoyllysine-residue acetyltransferase): DLAT.
Step 4: Enzyme N6-(dihydrolipoyl)lysine <=> Enzyme N6-(lipoyl)lysine. Reaction R07618 (DLD), as in step 6 of module M00009.

## Further reactions
  Acetyl-CoA + Oxaloacetate <=> Citrate. ATP + Citrate + CoA <=> ADP + Orthophosphate + Acetyl-CoA + Oxaloacetate (R00352, EC 2.3.3.8). Catalysed by ATP citrate (pro-S)-lyase: ACLY (117066983).
  Oxaloacetate => Phosphoenolpyruvate. GTP + Oxaloacetate <=> GDP + Phosphoenolpyruvate + CO2 (R00431, EC 4.1.1.32). Catalysed by phosphoenolpyruvate carboxykinase (GTP): PCK1 (117068976), PCK2 (117069918).
  Oxaloacetate => Phosphoenolpyruvate. ITP + Oxaloacetate <=> IDP + Phosphoenolpyruvate + CO2 (R00726, EC 4.1.1.32). Catalysed by phosphoenolpyruvate carboxykinase (GTP): PCK1, PCK2.
  Pyruvate => Oxaloacetate. ATP + Pyruvate + HCO3- <=> ADP + Orthophosphate + Oxaloacetate (R00344, EC 6.4.1.1). Catalysed by pyruvate carboxylase: PC (117081547).

## Compounds on the reference map, across all species
Pyruvate; Acetyl-CoA; 2-Oxoglutarate; Oxaloacetate; Succinate; Thiamin diphosphate; Phosphoenolpyruvate; Succinyl-CoA; Fumarate; (S)-Malate; Citrate; Isocitrate; cis-Aconitate; 2-(alpha-Hydroxyethyl)thiamine diphosphate; Oxalosuccinate; 3-Carboxy-1-hydroxypropyl-ThPP; Enzyme N6-(lipoyl)lysine; Enzyme N6-(dihydrolipoyl)lysine; [Dihydrolipoyllysine-residue succinyltransferase] S-succinyldihydrolipoyllysine; [Dihydrolipoyllysine-residue acetyltransferase] S-acetyldihydrolipoyllysine

## Modules complete in this genome
  Citrate cycle, first carbon oxidation, oxaloacetate => 2-oxoglutarate (M00010)
  Citrate cycle, second carbon oxidation, 2-oxoglutarate => oxaloacetate (M00011)
  Gluconeogenesis, oxaloacetate => fructose-6P (M00003)
  Citrate cycle (TCA cycle, Krebs cycle) (M00009)
  Pyruvate oxidation, pyruvate => acetyl-CoA (M00307)

## Related pathways
  Glycolysis / Gluconeogenesis; Ascorbate and aldarate metabolism; Fatty acid biosynthesis; Fatty acid elongation; Fatty acid degradation; Oxidative phosphorylation; Arginine biosynthesis; Alanine, aspartate and glutamate metabolism; Valine, leucine and isoleucine degradation; Tyrosine metabolism; D-Amino acid metabolism; Glyoxylate and dicarboxylate metabolism
